A KEGG organism pathway
Organism: Papilio machaon (common yellow swallowtail) (Eukaryotes > Animals > Insects > Lepidoptera)
The steps and any description are KEGG's general ones. This genome's genes are matched to them by orthology.

Reactions:
- 3-Methyl-2-oxobutanoic acid => L-Valine. L-Valine + 2-Oxoglutarate <=> 3-Methyl-2-oxobutanoic acid + L-Glutamate (R01214, EC 2.6.1.42). Catalysed by branched-chain amino acid aminotransferase: Bcat (106708862).
- (S)-3-Methyl-2-oxopentanoic acid => L-Isoleucine. L-Isoleucine + 2-Oxoglutarate <=> (S)-3-Methyl-2-oxopentanoic acid + L-Glutamate (R02199, EC 2.6.1.42). Catalysed by branched-chain amino acid aminotransferase: Bcat.
- L-Threonine => 2-Oxobutanoate. L-Threonine <=> 2-Oxobutanoate + Ammonia (R00996, EC 4.3.1.19). Catalysed by threonine dehydratase: 106721478, 106721479, 106721530, 106721586, 106721590.
- L-Leucine <=> 4-Methyl-2-oxopentanoate. L-Leucine + 2-Oxoglutarate <=> 4-Methyl-2-oxopentanoate + L-Glutamate (R01090, EC 2.6.1.42). Catalysed by branched-chain amino acid aminotransferase: Bcat.

The pathway described above: Valine, leucine and isoleucine biosynthesis - Papilio machaon (common yellow swallowtail)
KEGG pathway pmac00290
Class: Metabolism > Amino acid metabolism
